N(7)-methylguanine-tRNA biosynthesis in Salibaculum griseiflavum

Class: tRNA modification. Proteins placed by automatic annotation (unreviewed entries).

Member: tRNA (guanine(46)-N(7))-methyltransferase (EC 2.1.1.33). Genes: trmB (DFK10_04545, A0A2V1P842)
  guanosine(46) in tRNA + S-adenosyl-L-methionine = N(7)-methylguanosine(46) in tRNA + S-adenosyl-L-homocysteine [RHEA:42708]
